MapMan bin: Cell wall organisation > lignin > monolignol biosynthesis > caffeoyl-CoA 3-O-methyltransferase (CCoA-OMT)
Species: Lupinus albus
Database: MapMan bin assignment (PLAZA 5.0)
Identifier: 21.6.1.4
Parent bin: Cell wall organisation > lignin > monolignol biosynthesis

Genes assigned to this bin (7):
- Lalb_Chr05g0219281
- Lalb_Chr05g0226481
- Lalb_Chr09g0328411
- Lalb_Chr09g0331771
- Lalb_Chr09g0333801
- Lalb_Chr12g0206201
- Lalb_Chr16g0388681
